EMBL GEMs Chlorogloeopsis fritschii PCC 6912: Propanoate metabolism
Organism: Chlorogloeopsis fritschii PCC 6912
3 reactions and 2 genes.
The model file names no subsystems; reactions are grouped by the subsystem or pathway that their identifiers have in BiGG, VMH, KEGG or MetaCyc, so a group may be only a fragment of its pathway.

- ATP + CoA + Propionate (n-C3:0) → AMP + Propanoyl-CoA + Diphosphate in the cytosol. Acetyl-CoA synthase (propionate) (EC 6.2.1.17), encoded by WP_016873373.1.
- ATP + Bicarbonate + Propanoyl-CoA → ADP + H+ + (S)-Methylmalonyl-CoA + Phosphate in the cytosol. Propionyl-CoA carboxylase (EC 6.4.1.3), no gene assigned.
- CoA + NAD+ + (S)-Methylmalonate semialdehyde → CO2 + NADH + Propanoyl-CoA in the cytosol. (S)-Methylmalonate semialdehyde:NAD+ oxidoreductase (CoA-propanoylating) (EC 1.2.1.27), encoded by WP_016874547.1.

Genes: WP_016873373.1, WP_016874547.1